Mannan Metabolism in Sphingobacterium thalpophilum DSM 11723
Subsystem of EMBL GEMs Sphingobacterium thalpophilum DSM 11723, a genome-scale metabolic model of Sphingobacterium thalpophilum DSM 11723. It holds 6 reactions and 2 genes.
The model file names no subsystems; reactions are grouped by the subsystem or pathway that their identifiers have in BiGG, VMH, KEGG or MetaCyc, so a group may be only a fragment of its pathway.

1. Hydrolysis of galactomannan (extracellular)
   149 H2O + Galactomannan (n=600 repeat units mannose, alpha-1,4 man) -> 150 Galactomannan(n=4 repeat units mannose, alpha-1,4 man)  (extracellular space)
   Genes: FGL37_RS00015 [WP_028068715_1]

2. Hydrolysis of galactomannan (extracellular)
   99 H2O + Galactomannan (n=600 repeat units mannose, alpha-1,4 man) -> 100 Galactomannan(n=6 repeat units mannose, alpha-1,4 man)  (extracellular space)
   Genes: FGL37_RS00015 [WP_028068715_1]

3. Hydrolysis of galactomannan (extracellular)
   124 H2O + Galactomannan (n=600 repeat units mannose, alpha-1,4 man) -> 75 Galactomannan(n=4 repeat units mannose, alpha-1,4 man) + 50 Galactomannan(n=6 repeat units mannose, alpha-1,4 man)  (extracellular space)
   Genes: FGL37_RS00015 [WP_028068715_1]

4. Mannase
   H2O + Mannotetraose -> D-Mannose + Mannotriose (beta-1,4)  (cytosol)
   Genes: WP_028069736.1

5. Mannase
   H2O + Mannotriose (beta-1,4) -> D-Mannose + Mannobiose (beta-1,4)  (cytosol)
   Genes: WP_028069736.1

6. Mannase
   H2O + Mannobiose (beta-1,4) -> 2 D-Mannose  (cytosol)
   Genes: WP_028069736.1

Genes: FGL37_RS00015, WP_028069736.1